A KEGG organism pathway
Organism: Bacillus pseudomycoides 219298 (Prokaryotes > Bacteria > Bacilli > Bacillus)
Derived from the reference map by orthology, which does not show that the pathway is active here.

Reactions
  L-Asparaginyl-tRNA(Asn) => L-Aspartyl-tRNA(Asn). L-Asparaginyl-tRNA(Asn) + L-Glutamate + Orthophosphate + ADP <=> L-Aspartyl-tRNA(Asn) + L-Glutamine + ATP + H2O (R04212, EC 6.3.5.6). Catalysed by aspartyl-tRNA(Asn)/glutamyl-tRNA(Gln) amidotransferase subunit A: gatA (DJ92_2946); aspartyl-tRNA(Asn)/glutamyl-tRNA(Gln) amidotransferase subunit B: gatB (DJ92_2947); aspartyl-tRNA(Asn)/glutamyl-tRNA(Gln) amidotransferase subunit C: gatC (DJ92_2945).
  L-Glutamate => L-Glutamyl-tRNA(Gln). ATP + L-Glutamate + tRNA(Gln) <=> AMP + Diphosphate + L-Glutamyl-tRNA(Gln) (R03651, EC 6.1.1.24). Catalysed by nondiscriminating glutamyl-tRNA synthetase: gltX (DJ92_2695).
  Glutaminyl-tRNA => L-Glutamyl-tRNA(Gln). Glutaminyl-tRNA + L-Glutamate + Orthophosphate + ADP <=> L-Glutamyl-tRNA(Gln) + L-Glutamine + ATP + H2O (R03905, EC 6.3.5.7). Catalysed by aspartyl-tRNA(Asn)/glutamyl-tRNA(Gln) amidotransferase subunit A: gatA; aspartyl-tRNA(Asn)/glutamyl-tRNA(Gln) amidotransferase subunit B: gatB; aspartyl-tRNA(Asn)/glutamyl-tRNA(Gln) amidotransferase subunit C: gatC.
  L-Glutamate => L-Glutamyl-tRNA(Glu). tRNA(Glu) + L-Glutamate + ATP <=> L-Glutamyl-tRNA(Glu) + Diphosphate + AMP (R05578, EC 6.1.1.17, 6.1.1.24). Catalysed by glutamyl-tRNA synthetase: gltX (DJ92_5797); nondiscriminating glutamyl-tRNA synthetase: gltX.

Other genes on the map
  DJ92_1971: tRNA-Ala [K14218]
  DJ92_2592: tRNA-Ala [K14218]
  DJ92_2615: tRNA-Ala [K14218]
  DJ92_2682: tRNA-Ala [K14218]
  DJ92_2761: tRNA-Ala [K14218]
  DJ92_2773: tRNA-Ala [K14218]
  DJ92_3321: tRNA-Ala [K14218]
  DJ92_1575: tRNA-Arg [K14219]
  DJ92_1973: tRNA-Arg [K14219]
  DJ92_2189: tRNA-Arg [K14219]
  DJ92_2680: tRNA-Arg [K14219]
  DJ92_2862: tRNA-Arg [K14219]
  DJ92_3319: tRNA-Arg [K14219]
  DJ92_1960: tRNA-Asn [K14220]
  DJ92_2765: tRNA-Asn [K14220]
  DJ92_2852: tRNA-Asn [K14220]
  DJ92_3117: tRNA-Asn [K14220]
  DJ92_3330: tRNA-Asn [K14220]
  DJ92_1966: tRNA-Asp [K14221]
  DJ92_2559: tRNA-Asp [K14221]
  DJ92_2857: tRNA-Asp [K14221]
  DJ92_2870: tRNA-Asp [K14221]
  DJ92_3122: tRNA-Asp [K14221]
  DJ92_3325: tRNA-Asp [K14221]
  DJ92_3130: tRNA-Cys [K14222]
  DJ92_568: tRNA-Cys [K14222]
  DJ92_2770: tRNA-Gln [K14223]
  DJ92_2858: tRNA-Gln [K14223]
  DJ92_3128: tRNA-Gln [K14223]
  DJ92_3313: tRNA-Gln [K14223]
  DJ92_1958: tRNA-Glu [K14224]
  DJ92_2560: tRNA-Glu [K14224]
  DJ92_2654: tRNA-Glu [K14224]
  DJ92_2767: tRNA-Glu [K14224]
  DJ92_2854: tRNA-Glu [K14224]
  DJ92_3119: tRNA-Glu [K14224]
  DJ92_3331: tRNA-Glu [K14224]
  DJ92_1576: tRNA-Gly [K14225]
  DJ92_1962: tRNA-Gly [K14225]
  DJ92_1975: tRNA-Gly [K14225]
  DJ92_2678: tRNA-Gly [K14225]
  DJ92_2772: tRNA-Gly [K14225]
  DJ92_2864: tRNA-Gly [K14225]
  DJ92_3129: tRNA-Gly [K14225]
  DJ92_3138: tRNA-Gly [K14225]
  DJ92_3317: tRNA-Gly [K14225]
  DJ92_1977: tRNA-His [K14226]
  DJ92_3127: tRNA-His [K14226]
  DJ92_1961: tRNA-Ile [K14227]
  DJ92_2591: tRNA-Ile [K14227]
  DJ92_2614: tRNA-Ile [K14227]
  DJ92_2760: tRNA-Ile [K14227]
  DJ92_3329: tRNA-Ile [K14227]
  DJ92_1974: tRNA-Leu [K14228]
  DJ92_1976: tRNA-Leu [K14228]
  DJ92_2677: tRNA-Leu [K14228]
  DJ92_2679: tRNA-Leu [K14228]
  DJ92_2860: tRNA-Leu [K14228]
  DJ92_2861: tRNA-Leu [K14228]
  DJ92_3131: tRNA-Leu [K14228]
  DJ92_3315: tRNA-Leu [K14228]
  DJ92_3318: tRNA-Leu [K14228]
  DJ92_1963: tRNA-Lys [K14229]
  DJ92_2561: tRNA-Lys [K14229]
  DJ92_2676: tRNA-Lys [K14229]
  DJ92_2771: tRNA-Lys [K14229]
  DJ92_2859: tRNA-Lys [K14229]
  DJ92_3314: tRNA-Lys [K14229]
  DJ92_1380: tRNA-Met [K14230]
  DJ92_1967: tRNA-Met [K14230]
  DJ92_1969: tRNA-Met [K14230]
  DJ92_1970: tRNA-Met [K14230]
  DJ92_2653: tRNA-Met [K14230]
  DJ92_2856: tRNA-Met [K14230]
  DJ92_2869: tRNA-Met [K14230]
  DJ92_3121: tRNA-Met [K14230]
  DJ92_3324: tRNA-Met [K14230]
  DJ92_5273: tRNA-Met [K14230]
  DJ92_1965: tRNA-Phe [K14231]
  DJ92_2558: tRNA-Phe [K14231]
  DJ92_3123: tRNA-Phe [K14231]
  DJ92_3326: tRNA-Phe [K14231]
  DJ92_1972: tRNA-Pro [K14232]
  DJ92_2681: tRNA-Pro [K14232]
  DJ92_2863: tRNA-Pro [K14232]
  DJ92_3320: tRNA-Pro [K14232]
  DJ92_1959: tRNA-Ser [K14233]
  DJ92_1968: tRNA-Ser [K14233]
  DJ92_2602: tRNA-Ser [K14233]
  DJ92_2853: tRNA-Ser [K14233]
  DJ92_3118: tRNA-Ser [K14233]
  DJ92_3322: tRNA-Ser [K14233]
  DJ92_3323: tRNA-Ser [K14233]
  DJ92_1964: tRNA-Thr [K14234]
  DJ92_1978: tRNA-Thr [K14234]
  DJ92_2675: tRNA-Thr [K14234]
  DJ92_2766: tRNA-Thr [K14234]
  DJ92_3124: tRNA-Thr [K14234]
  DJ92_3327: tRNA-Thr [K14234]
  DJ92_3126: tRNA-Trp [K14235]
  DJ92_3328: tRNA-Trp [K14235]
  DJ92_2769: tRNA-Tyr [K14236]
  DJ92_3125: tRNA-Tyr [K14236]
  DJ92_3312: tRNA-Tyr [K14236]
  DJ92_1979: tRNA-Val [K14237]
  DJ92_2674: tRNA-Val [K14237]
  DJ92_2768: tRNA-Val [K14237]
  DJ92_2855: tRNA-Val [K14237]
  DJ92_3120: tRNA-Val [K14237]
  DJ92_3311: tRNA-Val [K14237]
  DJ92_3920: tRNA-Val [K14237]

Name of this pathway: Aminoacyl-tRNA biosynthesis - Bacillus pseudomycoides 219298
KEGG pathway bmyc00970
Class: Genetic Information Processing > Translation
